Organism: Devosia chinhatensis. Proteins placed by automatic annotation (unreviewed entries).

Sub-pathway: 7,8-dihydroneopterin triphosphate from GTP
Step 1 of 1: GTP cyclohydrolase I (EC 3.5.4.16). Genes: folE (VE26_08185, A0A0F5FLU1)
  GTP + H2O = 7,8-dihydroneopterin 3'-triphosphate + formate + H(+) [RHEA:17473]

Pathway: 7,8-dihydroneopterin triphosphate biosynthesis (cofactor biosynthesis) in Devosia chinhatensis.
